Butanoate metabolism - Chimaeribacter arupi
KEGG pathway caru00650
Organism: Chimaeribacter arupi (Prokaryotes > Bacteria > Enterobacteria > Chimaeribacter)
Genes are placed on KEGG's reference pathway by orthology. The organism may not use every step.
Class: Metabolism > Carbohydrate metabolism

GABA (gamma-Aminobutyrate) shunt (module M00027, partly present):
Step 1: L-Glutamate => 4-Aminobutanoate. Reaction R00261. No gene is listed for this step.
Step 2: 4-Aminobutanoate <=> Succinate semialdehyde. 4-Aminobutanoate + 2-Oxoglutarate <=> Succinate semialdehyde + L-Glutamate (R01648, EC 2.6.1.19). Catalysed by 4-aminobutyrate aminotransferase: P0E69_18135.
Step 3: Succinate semialdehyde => Succinate. Succinate semialdehyde + NAD+ + H2O <=> Succinate + NADH + H+ (R00713, EC 1.2.1.16, 1.2.1.24). Catalysed by succinate-semialdehyde dehydrogenase / glutarate-semialdehyde dehydrogenase: P0E69_13820, P0E69_17875, P0E69_18140; succinate-semialdehyde dehydrogenase: sad (P0E69_22490). Alternatively: Succinate semialdehyde + NADP+ + H2O <=> Succinate + NADPH + H+ (R00714, EC 1.2.1.16, 1.2.1.79). Catalysed by succinate-semialdehyde dehydrogenase / glutarate-semialdehyde dehydrogenase: P0E69_13820, P0E69_17875, P0E69_18140; succinate-semialdehyde dehydrogenase: sad.

Further reactions:
  Succinate <=> Fumarate. Quinone + Succinate <=> Hydroquinone + Fumarate (R02164, EC 1.3.5.1). Catalysed by succinate dehydrogenase flavoprotein subunit: sdhA (P0E69_14175); succinate dehydrogenase iron-sulfur subunit: P0E69_14170; succinate dehydrogenase cytochrome b subunit: sdhC (P0E69_14185); succinate dehydrogenase membrane anchor subunit: sdhD (P0E69_14180); succinate dehydrogenase flavoprotein subunit: frdA (P0E69_02300); succinate dehydrogenase iron-sulfur subunit: P0E69_02295; succinate dehydrogenase subunit C: frdC (P0E69_02290); succinate dehydrogenase subunit D: frdD (P0E69_02285).
  (R)-Malate <=> Pyruvate. (R)-Malate + NAD+ <=> Pyruvate + CO2 + NADH + H+ (R00215, EC 1.1.1.83). Catalysed by tartrate dehydrogenase/decarboxylase / D-malate dehydrogenase: P0E69_20245.
  Pyruvate => Acetyl-CoA. Acetyl-CoA + Formate <=> CoA + Pyruvate (R00212, EC 2.3.1.54). Catalysed by formate C-acetyltransferase: pflB (P0E69_13055).
  Pyruvate => (S)-2-Acetolactate. (S)-2-Acetolactate + CO2 <=> 2 Pyruvate (R00226, EC 2.2.1.6). Catalysed by acetolactate synthase I/II/III large subunit: ilvI (P0E69_16685), ilvG (P0E69_19130); acetolactate synthase I/III small subunit: ilvN (P0E69_16680); acetolactate synthase II small subunit: ilvM (P0E69_19125).
  Diacetyl => (S)-Acetoin. Diacetyl + NADH + H+ <=> (S)-Acetoin + NAD+ (R09078, EC 1.1.1.304). Catalysed by meso-butanediol dehydrogenase / (S,S)-butanediol dehydrogenase / diacetyl reductase: P0E69_00465.
  (S)-Acetoin <=> (S,S)-Butane-2,3-diol. (S,S)-Butane-2,3-diol + NAD+ <=> (S)-Acetoin + NADH + H+ (R03707, EC 1.1.1.76). Catalysed by meso-butanediol dehydrogenase / (S,S)-butanediol dehydrogenase / diacetyl reductase: P0E69_00465.
  Butanal => Butanoyl-CoA. Butanal + CoA + NAD+ <=> Butanoyl-CoA + NADH + H+ (R01172, EC 1.2.1.10). Catalysed by acetaldehyde dehydrogenase / alcohol dehydrogenase: adhE (P0E69_11220).
  Crotonoyl-CoA <=> (S)-3-Hydroxybutanoyl-CoA. (S)-3-Hydroxybutanoyl-CoA <=> Crotonoyl-CoA + H2O (R03026, EC 4.2.1.17). Catalysed by 3-hydroxyacyl-CoA dehydrogenase / enoyl-CoA hydratase / 3-hydroxybutyryl-CoA epimerase: fadJ (P0E69_05775); 3-hydroxyacyl-CoA dehydrogenase / enoyl-CoA hydratase / 3-hydroxybutyryl-CoA epimerase / enoyl-CoA isomerase: fadB (P0E69_18595).
  (S)-3-Hydroxybutanoyl-CoA <=> Acetoacetyl-CoA. (S)-3-Hydroxybutanoyl-CoA + NAD+ <=> Acetoacetyl-CoA + NADH + H+ (R01975, EC 1.1.1.35). Catalysed by 3-hydroxyacyl-CoA dehydrogenase / enoyl-CoA hydratase / 3-hydroxybutyryl-CoA epimerase: fadJ; 3-hydroxyacyl-CoA dehydrogenase / enoyl-CoA hydratase / 3-hydroxybutyryl-CoA epimerase / enoyl-CoA isomerase: fadB.
  (S)-3-Hydroxybutanoyl-CoA <=> (R)-3-Hydroxybutanoyl-CoA (R03276, EC 5.1.2.3). Catalysed by 3-hydroxyacyl-CoA dehydrogenase / enoyl-CoA hydratase / 3-hydroxybutyryl-CoA epimerase: fadJ; 3-hydroxyacyl-CoA dehydrogenase / enoyl-CoA hydratase / 3-hydroxybutyryl-CoA epimerase / enoyl-CoA isomerase: fadB.
  4-Hydroxybutanoic acid <=> Succinate semialdehyde. 4-Hydroxybutanoic acid + NAD+ <=> Succinate semialdehyde + NADH + H+ (R01644, EC 1.1.1.61). Catalysed by 4-hydroxybutyrate dehydrogenase / sulfolactaldehyde 3-reductase: yihU (P0E69_10920).
  Glutaconyl-1-CoA => Crotonoyl-CoA. Glutaconyl-1-CoA <=> Crotonoyl-CoA + CO2 (R03028, EC 1.3.8.6, 7.2.4.5). Catalysed by carboxybiotin decarboxylase: P0E69_16970.
  meso-2,3-Butanediol <=> (R)-Acetoin. meso-2,3-Butanediol + NAD+ <=> (R)-Acetoin + NADH + H+ (R10505, EC 1.1.1.-). Catalysed by meso-butanediol dehydrogenase / (S,S)-butanediol dehydrogenase / diacetyl reductase: P0E69_00465.
